Cellulose degradation in Panaeolus cyanescens

Class: Glycan metabolism. Proteins placed by automatic annotation (unreviewed entries).

Other members. Genes: CVT24_000856 (A0A409VWV6), CVT24_009849 (A0A409VXV4), CVT24_003117 (A0A409W1R7)
